Clusters of the STRING functional association network
Organism: Erythranthe guttata

Mixed, incl. Senescence regulator, and Potassium transporter: A0A022PV09, A0A022QXN6, A0A022REB8, A0A022RJB4, A0A022RUT7
Mostly uncharacterized, incl. Protein of unknown function (DUF677), and DESIGUAL/Modifying wall lignin-1/2: A0A022PW49, A0A022PWJ5, A0A022PYL7, A0A022PZJ1, A0A022Q6A6, A0A022Q7Z2, A0A022Q9V0, A0A022QGN4, A0A022QLV7, A0A022QLW2, A0A022R4L0, A0A022R7C5, A0A022R7T3, A0A022RAI6, A0A022RBX7, A0A022RCD7, A0A022RGP1, A0A022RNE0, A0A022RPL6, A0A022RUZ8, A0A022RW80, A0A022RXM9, A0A022RY13, A0A022RZ08, A0A022S2L6
Mostly uncharacterized, incl. Gastrulation, and GPI-anchored protein LORELEI-like: A0A022PW49, A0A022PWJ5, A0A022PZJ1, A0A022Q6A6, A0A022Q7Z2, A0A022QGN4, A0A022QLW2, A0A022R7T3, A0A022RBX7, A0A022RCD7, A0A022RNE0, A0A022RPL6, A0A022RW80, A0A022RXM9, A0A022RZ08, A0A022S2L6
Mixed, incl. GPI-anchored protein LORELEI-like, and Xyloglucan-specific endo-beta-1,4-glucanase activity: A0A022PW49, A0A022QGN4, A0A022QLW2, A0A022R7T3, A0A022RBX7, A0A022RNE0, A0A022RW80, A0A022RZ08
Mixed, incl. Pinin, and Apoptotic execution phase: A0A022PUP5, A0A022Q8R6, A0A022Q8V8, A0A022QYA7, A0A022R3E1
Mixed, incl. Gastrulation, and RPM1-interacting protein 4/NOI4: A0A022PWJ5, A0A022Q6A6, A0A022Q7Z2, A0A022RPL6, A0A022RXM9, A0A022S2L6
Mixed, incl. Negative cofactor 2 complex, and CASP-like protein 5: A0A022PYL7, A0A022Q9V0, A0A022QLV7, A0A022RAI6, A0A022RY13
Mixed, incl. CASP-like protein 5, and Protein BRANCHLESS TRICHOME-like: A0A022PXQ1, A0A022PXQ6, A0A022QGF1, A0A022RI65, A0A022RMR3
Mixed, incl. Ankyrin repeat protein SKIP35, and Endocytic vesicle membrane: A0A022Q3K7, A0A022QDJ3, A0A022QN88, A0A022QZV8, A0A022R3V9, A0A022RCW0, A0A022RTI2
Mostly uncharacterized, incl. Regulation of spore-bearing organ development, and F-box protein AUF1-like: A0A022PU05, A0A022QK74, A0A022QL53, A0A022QQJ6, A0A022QT90, A0A022QWP8, A0A022R3I2, A0A022R621, A0A022RGC0, A0A022RR37, A0A022RSE8, A0A022RVE7, A0A022S2V4
Mixed, incl. Response to photooxidative stress, and Domain of unknown function DUF569: A0A022PU05, A0A022QL53, A0A022RGC0, A0A022RR37, A0A022RSE8
Mixed, incl. NatB complex, and Acetyltransferase (GNAT) family: A0A022QK74, A0A022QT90, A0A022QWP8, A0A022RVE7, A0A022S2V4
Mostly uncharacterized, incl. KIX domain, and GPI-anchored protein LORELEI-like: A0A022PSM0, A0A022PST5, A0A022Q269, A0A022Q870, A0A022QAF6, A0A022QH16, A0A022QXI5, A0A022QYS1, A0A022RAD6, A0A022RJG0, A0A022RZZ7
Mixed, incl. KIX domain, and GPI-anchored protein LORELEI-like: A0A022Q870, A0A022QH16, A0A022QXI5, A0A022QYS1, A0A022RJG0
Mixed, incl. Drought induced 19 protein (Di19), zinc-binding, and Protein of unknown function DUF1639: A0A022Q7G5, A0A022QZF2, A0A022R1D3, A0A022RJN3, A0A022S5T2
Mixed, incl. GRAS domain family, and No apical meristem (NAM) protein: A0A022QFH6, A0A022QK71, A0A022R0T1, A0A022R1D5, A0A022RAM3, A0A022RXI1
Mixed, incl. NAC domain-containing protein SOG1-like, and Arbuscular mycorrhizal association: A0A022PPU0, A0A022Q7Z1, A0A022QFS0, A0A022R292, A0A022R445, A0A022RJD2
Mixed, incl. Plantacyanin, and Acylglycerol lipase activity: A0A022PQF4, A0A022Q2J3, A0A022QYE6, A0A022R2D0, A0A022RI49
Mixed, incl. Plantacyanin, and Proteinase inhibitor I25, cystatin, conserved site: A0A022PWE0, A0A022QLP1, A0A022RJ52, A0A022RND5, A0A022RSJ4
Mixed, incl. Ankyrin repeat protein SKIP35, and Embryonic meristem initiation: A0A022QEH3, A0A022QNP5, A0A022QT36, A0A022QWE3, A0A022R281, A0A022R2Z8, A0A022R631, A0A022RBS0, A0A022RCJ2, A0A022RLD3
Mixed, incl. Embryonic meristem initiation, and Polyketide cyclase / dehydrase and lipid transport: A0A022QEH3, A0A022QNP5, A0A022QT36, A0A022QWE3, A0A022R281
Mixed, incl. Ankyrin repeat protein SKIP35, and Auxin efflux carrier, plant type: A0A022R2Z8, A0A022R631, A0A022RBS0, A0A022RCJ2, A0A022RLD3
U2AF complex, and Nuclear speck: A0A022PS14, A0A022PUP0, A0A022PVX9, A0A022Q8R3, A0A022Q9R7, A0A022QB63, A0A022QBN1, A0A022QRP5, A0A022QSD9, A0A022QY30, A0A022R484, A0A022R8Q1, A0A022R9K0, A0A022RA45, A0A022RAZ2, A0A022RC78, A0A022RFG8, A0A022RFR2, A0A022RG47, A0A022RJS8, A0A022RN28, A0A022RNL8, A0A022RQ84, A0A022RWR3, A0A022RY07, A0A022S0Z2, A0A022S1M5, A0A022S344, A0A022S5K0
Mostly uncharacterized, incl. Uncharacterized GPI-anchored protein At1g61900-lke, and Domain of unknown function DUF630: A0A022PVR7, A0A022Q5D9, A0A022QA88, A0A022QCA7, A0A022QJP0, A0A022QPX4, A0A022QX24, A0A022R4X1, A0A022RAZ6, A0A022RLQ4, A0A022RRV7, A0A022RW33
Mixed, incl. Uncharacterized GPI-anchored protein At1g61900-lke, and Protein C2-DOMAIN ABA-RELATED: A0A022Q5D9, A0A022QA88, A0A022QJP0, A0A022RAZ6, A0A022RW33
Nuclear speck, and NADH:ubiquinone oxidoreductase, NDUFS5-15kDa: A0A022PVX9, A0A022Q8R3, A0A022Q9R7, A0A022QB63, A0A022QRP5, A0A022QY30, A0A022R8Q1, A0A022R9K0, A0A022RC78, A0A022RFG8, A0A022RG47, A0A022RJS8, A0A022RNL8, A0A022RQ84, A0A022RY07, A0A022S0Z2, A0A022S1M5, A0A022S344, A0A022S5K0
Mixed, incl. Galactomannan metabolic process, and Epidermal patterning factor proteins: A0A022Q6U0, A0A022Q7X3, A0A022QYP8, A0A022R0R6, A0A022RCF7, A0A022RCX6, A0A022RIU3, A0A022RLU7, A0A022RTA2, A0A022RVH1
Mixed, incl. Galactomannan metabolic process, and Protein MIZU-KUSSEI 1-like, plant: A0A022Q6U0, A0A022Q7X3, A0A022QYP8, A0A022RTA2, A0A022RVH1
Mixed, incl. Epidermal patterning factor proteins, and Tapetum determinant 1: A0A022R0R6, A0A022RCF7, A0A022RCX6, A0A022RIU3, A0A022RLU7
NADH:ubiquinone oxidoreductase, NDUFS5-15kDa, and Nuclear speck: A0A022Q8R3, A0A022Q9R7, A0A022QRP5, A0A022RC78, A0A022RFG8, A0A022RG47, A0A022RJS8, A0A022RNL8, A0A022RY07, A0A022S344, A0A022S5K0
Mixed, incl. Root cap development, and AT-hook motif nuclear-localized protein 15-29: A0A022PTS4, A0A022PXM3, A0A022Q233, A0A022QHS8, A0A022QI40, A0A022QST9, A0A022QUK8, A0A022QUM2, A0A022QYZ4, A0A022QZC9, A0A022R3P0, A0A022RKF3, A0A022RMV2, A0A022RQZ7, A0A022S2U3
Mixed, incl. Helix-loop-helix DNA-binding domain, and Root cap development: A0A022PXM3, A0A022Q233, A0A022QI40, A0A022QUM2, A0A022QZC9, A0A022R3P0, A0A022RMV2
Mixed, incl. Root cap development, and AT-hook motif nuclear-localized protein 15-29: A0A022QHS8, A0A022QST9, A0A022QUK8, A0A022QYZ4, A0A022RQZ7
RNA recognition motif. (a.k.a. RRM, RBD, or RNP domain), and Nuclear speck: A0A022QRP5, A0A022RC78, A0A022RJS8, A0A022RY07, A0A022S344
Mixed, incl. Cutin transport, and Xylem development: A0A022PN74, A0A022Q1W9, A0A022QCL2, A0A022QI74, A0A022R6G3
Mostly uncharacterized, incl. Domain of unknown function DUF569, and Protein of unknown function (DUF677): A0A022PYP2, A0A022PZI8, A0A022Q084, A0A022QCD2, A0A022QHV5, A0A022QNI0, A0A022QNW4, A0A022QNW8, A0A022QS97, A0A022QSJ1, A0A022QZX1, A0A022R044, A0A022R088, A0A022R3Y7, A0A022R430, A0A022R4J0, A0A022R4Z0, A0A022R5Q8, A0A022R9J3, A0A022R9V5, A0A022RBU0, A0A022RFS8, A0A022RFY9, A0A022RG35, A0A022RJQ4, A0A022RJV2, A0A022RL13, A0A022RL62, A0A022RSB6, A0A022RSN3, A0A022RU28, A0A022RUC6, A0A022RZG0, A0A022S3Q1
Mostly uncharacterized, incl. Adaptor protein Cbl, N-terminal domain superfamily, and Nuclease-related domain: A0A022PYP2, A0A022PZI8, A0A022Q084, A0A022QHV5, A0A022QNW4, A0A022QS97, A0A022QSJ1, A0A022R044, A0A022R430, A0A022R4J0, A0A022R5Q8, A0A022R9J3, A0A022R9V5, A0A022RBU0, A0A022RFS8, A0A022RU28, A0A022RUC6, A0A022RZG0
Mixed, incl. Death-like domain superfamily, and Adaptor protein Cbl, N-terminal domain superfamily: A0A022PYP2, A0A022PZI8, A0A022Q084, A0A022QNW4, A0A022QS97, A0A022R4J0, A0A022R5Q8, A0A022RFS8, A0A022RU28, A0A022RUC6
Mixed, incl. Death-like domain superfamily, and C2H2-type zinc finger: A0A022PYP2, A0A022QS97, A0A022R4J0, A0A022R5Q8, A0A022RU28
Mixed, incl. Protein of unknown function DUF842, eukaryotic, and GPI-anchored protein LORELEI-like: A0A022QHV5, A0A022QSJ1, A0A022R430, A0A022R9J3, A0A022RBU0
